Organism: Vaccinium macrocarpon
Source: MapMan bin assignment (PLAZA 5.0)

Nucleoporin (2):
vmacro11473, vmacro22231

Nucleoporin (1):
vmacro13469

Nucleoporin (1):
vmacro05295

Nucleoporin (1):
vmacro18867

MapMan bin: Protein translocation > nucleus > nucleocytoplasmic transport > nuclear pore complex (NPC) > central subcomplex
Identifier: 23.5.1.1.6
Parent bin: Protein translocation > nucleus > nucleocytoplasmic transport > nuclear pore complex (NPC)
Child terms with annotated genes: Protein translocation > nucleus > nucleocytoplasmic transport > nuclear pore complex (NPC) > central subcomplex > nucleoporin (NUP98) (2); Protein translocation > nucleus > nucleocytoplasmic transport > nuclear pore complex (NPC) > central subcomplex > nucleoporin (NUP62) (1); Protein translocation > nucleus > nucleocytoplasmic transport > nuclear pore complex (NPC) > central subcomplex > nucleoporin (NUP58) (1); Protein translocation > nucleus > nucleocytoplasmic transport > nuclear pore complex (NPC) > central subcomplex > nucleoporin (NUP35) (1)
